Pentose phosphate pathway in Stenotrophomonas maltophilia K279a

Genome GCF_000072485.1 (Gammaproteobacteria); 6 of 8 orthologous groups present.

- Zwf, Glucose-6-phosphate dehydrogenase (COG0364; EC 1.1.1.49): SMLT_RS08655 (WP_012479768.1, 493 aa)
- Pgl, 6-phosphogluconolactonase (COG0363; EC 3.1.1.31): SMLT_RS08645 (WP_012479767.1, 240 aa)
- Rpe, Ribulose-5-phosphate 3-epimerase (COG0036; EC 5.1.3.1): SMLT_RS20555 (WP_005414702.1, 224 aa)
- RpiA, Ribose 5-phosphate isomerase A (COG0120; EC 5.3.1.6): SMLT_RS18430 (WP_005410902.1, 215 aa)
- TktA, Transketolase (COG0021; EC 2.2.1.1): SMLT_RS18155 (WP_005410847.1, 665 aa)
- TalB, Transaldolase (COG0176; EC 2.2.1.2): SMLT_RS03995 (WP_012479209.1, 318 aa)
Not found in this genome: Gnd (COG0362), RpiB (COG0698)
